Heme O biosynthesis in Colwellia chukchiensis

Class: Porphyrin-containing compound metabolism. Proteins placed by automatic annotation (unreviewed entries).

Sub-pathway: heme O from protoheme
Step 1 of 1: heme o synthase (EC 2.5.1.141). Genes: cyoE (SAMN05216262_110104, A0A1H7Q174)
  heme b + (2E,6E)-farnesyl diphosphate + H2O = Fe(II)-heme o + diphosphate [RHEA:28070]
